Pathway: Styrene degradation - Brevibacillus ruminantium
KEGG pathway brum00643
Organism: Brevibacillus ruminantium (Prokaryotes > Bacteria > Bacilli > Brevibacillus)
Genes are placed on KEGG's reference pathway by orthology. The organism may not use every step.
Class: Metabolism > Xenobiotics biodegradation and metabolism

Reactions
* Homogentisate => 4-Maleylacetoacetate. Homogentisate + Oxygen <=> 4-Maleylacetoacetate (R02519, EC 1.13.11.5). Catalysed by homogentisate 1,2-dioxygenase: NDK47_08315.
* Acrylamide => Acrylic acid. Acrylic acid + Ammonia <=> Acrylamide + H2O (R05551, EC 3.5.1.4). Catalysed by amidase: NDK47_14775.
* 2-Phenylacetamide => Phenylacetic acid. 2-Phenylacetamide + H2O <=> Phenylacetic acid + Ammonia (R02540, EC 3.5.1.4). Catalysed by amidase: NDK47_14775.
